Phenylalanine, tyrosine and tryptophan biosynthesis - Corynebacterium fournieri
KEGG pathway cfou00400
Organism: Corynebacterium fournieri (Prokaryotes > Bacteria > Actinomycetota > Corynebacterium)
Genes are placed on KEGG's reference pathway by orthology. The organism may not use every step.
Class: Metabolism > Amino acid metabolism

Tryptophan biosynthesis, chorismate => tryptophan (module M00023, complete in this genome)
(1) Chorismate => Anthranilate. Chorismate + Ammonia <=> Anthranilate + Pyruvate + H2O (R00985, EC 4.1.3.27). Catalysed by anthranilate synthase component I: trpE2 (CFOUR_11205); anthranilate synthase component II: phnB (CFOUR_11210). Alternatively: Chorismate + L-Glutamine <=> Anthranilate + Pyruvate + L-Glutamate (R00986, EC 4.1.3.27). Catalysed by anthranilate synthase component I: trpE2; anthranilate synthase component II: phnB.
(2) Anthranilate <=> N-(5-Phospho-D-ribosyl)anthranilate. N-(5-Phospho-D-ribosyl)anthranilate + Diphosphate <=> Anthranilate + 5-Phospho-alpha-D-ribose 1-diphosphate (R01073, EC 2.4.2.18). Catalysed by anthranilate phosphoribosyltransferase: trpD (CFOUR_11215).
(3) N-(5-Phospho-D-ribosyl)anthranilate <=> 1-(2-Carboxyphenylamino)-1-deoxy-D-ribulose 5-phosphate (R03509, EC 5.3.1.24). Catalysed by indole-3-glycerol phosphate synthase / phosphoribosylanthranilate isomerase: trpC2 (CFOUR_11220).
(4) 1-(2-Carboxyphenylamino)-1-deoxy-D-ribulose 5-phosphate <=> Indoleglycerol phosphate. 1-(2-Carboxyphenylamino)-1-deoxy-D-ribulose 5-phosphate <=> Indoleglycerol phosphate + CO2 + H2O (R03508, EC 4.1.1.48). Catalysed by indole-3-glycerol phosphate synthase: trpC1 (CFOUR_07345); indole-3-glycerol phosphate synthase / phosphoribosylanthranilate isomerase: trpC2.
(5) Indoleglycerol phosphate <=> L-Tryptophan. L-Serine + Indoleglycerol phosphate <=> L-Tryptophan + D-Glyceraldehyde 3-phosphate + H2O (R02722, EC 4.2.1.20). Catalysed by tryptophan synthase alpha chain: trpA (CFOUR_11230); tryptophan synthase beta chain: trpB (CFOUR_11225).

Shikimate pathway, phosphoenolpyruvate + erythrose-4P => chorismate (module M00022, partly present)
(1) Phosphoenolpyruvate + D-Erythrose 4-phosphate => 2-Dehydro-3-deoxy-D-arabino-heptonate 7-phosphate. Phosphoenolpyruvate + D-Erythrose 4-phosphate + H2O <=> 2-Dehydro-3-deoxy-D-arabino-heptonate 7-phosphate + Orthophosphate (R01826, EC 2.5.1.54). Catalysed by 3-deoxy-7-phosphoheptulonate synthase: aroG (CFOUR_07645).
(2) 2-Dehydro-3-deoxy-D-arabino-heptonate 7-phosphate => 3-Dehydroquinate. 2-Dehydro-3-deoxy-D-arabino-heptonate 7-phosphate <=> 3-Dehydroquinate + Orthophosphate (R03083, EC 4.2.3.4). Catalysed by 3-dehydroquinate synthase: aroB (CFOUR_06285).
(3) 3-Dehydroquinate <=> 3-Dehydroshikimate. 3-Dehydroquinate <=> 3-Dehydroshikimate + H2O (R03084, EC 4.2.1.10). Catalysed by 3-dehydroquinate dehydratase II: aroQ (CFOUR_06280).
(4) 3-Dehydroshikimate <=> Shikimate. Reaction R02413. No gene is listed for this step.
(5) Shikimate => Shikimate 3-phosphate. ATP + Shikimate <=> ADP + Shikimate 3-phosphate (R02412, EC 2.7.1.71). Catalysed by shikimate kinase: aroK (CFOUR_06290).
(6) Shikimate 3-phosphate <=> 5-O-(1-Carboxyvinyl)-3-phosphoshikimate. Phosphoenolpyruvate + Shikimate 3-phosphate <=> Orthophosphate + 5-O-(1-Carboxyvinyl)-3-phosphoshikimate (R03460, EC 2.5.1.19). Catalysed by 3-phosphoshikimate 1-carboxyvinyltransferase: aroA (CFOUR_02610).
(7) 5-O-(1-Carboxyvinyl)-3-phosphoshikimate => Chorismate. 5-O-(1-Carboxyvinyl)-3-phosphoshikimate <=> Chorismate + Orthophosphate (R01714, EC 4.2.3.5). Catalysed by chorismate synthase: aroC (CFOUR_06295).

Phenylalanine biosynthesis, chorismate => phenylpyruvate => phenylalanine (module M00024, partly present)
(1) Chorismate <=> Prephenate (R01715, EC 5.4.99.5). Catalysed by chorismate mutase: CFOUR_03255.
(2) Prephenate => Phenylpyruvate. Prephenate <=> Phenylpyruvate + H2O + CO2 (R01373, EC 4.2.1.51). Catalysed by prephenate dehydratase: pheA (CFOUR_10445).
(3) Phenylpyruvate <=> L-Phenylalanine. L-Phenylalanine + 2-Oxoglutarate <=> Phenylpyruvate + L-Glutamate (R00694, EC 2.6.1.9). Catalysed by histidinol-phosphate aminotransferase: pat1 (CFOUR_03715), pat2 (CFOUR_10990).

Tyrosine biosynthesis, chorismate => HPP => tyrosine (module M00025, partly present)
(1) Chorismate <=> Prephenate. Reaction R01715 (CFOUR_03255), as in step 1 of module M00024.
(2) Prephenate <=> 3-(4-Hydroxyphenyl)pyruvate. Prephenate + NAD+ <=> 3-(4-Hydroxyphenyl)pyruvate + CO2 + NADH + H+ (R01728, EC 1.3.1.12). Catalysed by prephenate dehydrogenase: CFOUR_00545.
(3) 3-(4-Hydroxyphenyl)pyruvate <=> L-Tyrosine. L-Tyrosine + 2-Oxoglutarate <=> 3-(4-Hydroxyphenyl)pyruvate + L-Glutamate (R00734, EC 2.6.1.9). Catalysed by histidinol-phosphate aminotransferase: pat1, pat2.

Further reactions
L-Arogenate => L-Phenylalanine. L-Arogenate <=> L-Phenylalanine + H2O + CO2 (R00691, EC 4.2.1.51). Catalysed by prephenate dehydratase: pheA.
Indoleglycerol phosphate <=> Indole. Indoleglycerol phosphate <=> Indole + D-Glyceraldehyde 3-phosphate (R02340, EC 4.2.1.20). Catalysed by tryptophan synthase alpha chain: trpA; tryptophan synthase beta chain: trpB.
Indole => L-Tryptophan. L-Serine + Indole <=> L-Tryptophan + H2O (R00674, EC 4.2.1.20). Catalysed by tryptophan synthase alpha chain: trpA; tryptophan synthase beta chain: trpB.

Modules complete in this genome
Tryptophan biosynthesis, chorismate => tryptophan (M00023)
